Protein translocation
Aquilegia oxysepala, MapMan bin assignment (PLAZA 5.0)

Identifier: 23
Child terms with annotated genes: Protein translocation > chloroplast (52); Protein translocation > mitochondrion (40); Protein translocation > endoplasmic reticulum (34); Protein translocation > peroxisome (20); Protein translocation > nucleus (71); Protein translocation > plasmodesmata intercellular trafficking (3)

Protein translocation > chloroplast (52):
Aqoxy169s001, Aqoxy1G00944, Aqoxy1G01315, Aqoxy1G01434, Aqoxy1G02107, Aqoxy1G02108, Aqoxy1G03622, Aqoxy241s003, Aqoxy2G00749, Aqoxy2G02250, Aqoxy2G02292, Aqoxy2G02377, Aqoxy2G02491, Aqoxy2G02979, Aqoxy2G03313, Aqoxy2G03510, Aqoxy2G04043, Aqoxy3G00622, Aqoxy3G01355, Aqoxy3G01825, Aqoxy3G01862, Aqoxy3G01863, Aqoxy3G01889, Aqoxy3G01890, Aqoxy3G03249,
Aqoxy3G03394, Aqoxy3G04007, Aqoxy4G02758, Aqoxy4G02959, Aqoxy5G00363, Aqoxy5G02248, Aqoxy5G03876, Aqoxy5G03963, Aqoxy5G04051, Aqoxy5G04384, Aqoxy6G00322, Aqoxy6G00992, Aqoxy6G01338, Aqoxy6G01856, Aqoxy6G02209, Aqoxy6G02417, Aqoxy7G00281, Aqoxy7G00288, Aqoxy7G00396, Aqoxy7G01471, Aqoxy7G01835, Aqoxy7G02301, Aqoxy7G02464, Aqoxy7G02632, Aqoxy7G03196,
Aqoxy7G03277, Aqoxy7G03379

Protein translocation > mitochondrion (40):
Aqoxy1G00060 Aqoxy1G00774 Aqoxy1G01790 Aqoxy230s004 Aqoxy2G00062 Aqoxy2G00745 Aqoxy2G00979 Aqoxy2G03649 Aqoxy3G00222 Aqoxy3G00797 Aqoxy3G00798 Aqoxy3G01289 Aqoxy3G01449 Aqoxy3G01534 Aqoxy3G01567 Aqoxy3G01691 Aqoxy3G02804 Aqoxy3G03680 Aqoxy4G02033 Aqoxy4G02144 Aqoxy4G02253 Aqoxy4G02795 Aqoxy4G02928 Aqoxy4G03209 Aqoxy4G03210
Aqoxy5G01540 Aqoxy5G01542 Aqoxy5G03239 Aqoxy5G04225 Aqoxy5G04356 Aqoxy6G00293 Aqoxy6G00773 Aqoxy6G01773 Aqoxy6G02182 Aqoxy7G00111 Aqoxy7G01177 Aqoxy7G01178 Aqoxy7G02691 Aqoxy7G02735 Aqoxy7G03180

Protein translocation > endoplasmic reticulum (34):
Aqoxy1G00284, Aqoxy1G00557, Aqoxy1G00601, Aqoxy1G00970, Aqoxy1G01827, Aqoxy1G01984, Aqoxy1G01985, Aqoxy2G00791, Aqoxy2G01813, Aqoxy2G03557, Aqoxy3G00494, Aqoxy3G00613, Aqoxy3G01566, Aqoxy3G02300, Aqoxy3G02886, Aqoxy408s002, Aqoxy4G00231, Aqoxy4G01805, Aqoxy4G03243, Aqoxy5G00754, Aqoxy5G01013, Aqoxy5G01090, Aqoxy5G01101, Aqoxy5G03557, Aqoxy6G00029,
Aqoxy6G00210, Aqoxy6G02118, Aqoxy6G02119, Aqoxy6G02120, Aqoxy7G00479, Aqoxy7G00828, Aqoxy7G01239, Aqoxy7G01342, Aqoxy7G03944

Protein translocation > peroxisome (20):
Aqoxy7G03216, Aqoxy4G02276, Aqoxy2G04159, Aqoxy170s003, Aqoxy4G02095, Aqoxy5G02406, Aqoxy4G02099, Aqoxy6G03025, Aqoxy1G01537, Aqoxy3G03975, Aqoxy5G00161, Aqoxy1G01462, Aqoxy3G02955, Aqoxy5G03883, Aqoxy7G01537, Aqoxy3G01546, Aqoxy2G00096, Aqoxy3G01853, Aqoxy7G01589, Aqoxy7G00483

Protein translocation > nucleus (71):
Aqoxy179s001, Aqoxy1G00107, Aqoxy1G00464, Aqoxy1G00609, Aqoxy1G00933, Aqoxy1G01362, Aqoxy1G01439, Aqoxy1G01517, Aqoxy1G03671, Aqoxy2G00131, Aqoxy2G00226, Aqoxy2G00627, Aqoxy2G00836, Aqoxy2G01068, Aqoxy2G02407, Aqoxy2G02567, Aqoxy2G02821, Aqoxy2G03095, Aqoxy2G03334, Aqoxy2G03671, Aqoxy2G03945, Aqoxy37s001, Aqoxy3G00421, Aqoxy3G01575, Aqoxy3G01734,
Aqoxy3G01756, Aqoxy3G01996, Aqoxy3G02006, Aqoxy3G03179, Aqoxy3G03310, Aqoxy3G04204, Aqoxy3G04211, Aqoxy4G00207, Aqoxy4G00755, Aqoxy4G02218, Aqoxy4G02586, Aqoxy4G03002, Aqoxy5G00851, Aqoxy5G01104, Aqoxy5G01417, Aqoxy5G01985_Aqoxy5G01986, Aqoxy5G03217, Aqoxy5G03325, Aqoxy5G03416, Aqoxy5G03770, Aqoxy5G03772, Aqoxy5G03824, Aqoxy5G04165, Aqoxy5G04284, Aqoxy5G04306,
Aqoxy6G00235, Aqoxy6G00507, Aqoxy6G01650, Aqoxy6G01881, Aqoxy7G00067, Aqoxy7G01469, Aqoxy7G01805, Aqoxy7G02039, Aqoxy7G02046, Aqoxy7G02178, Aqoxy7G02400, Aqoxy7G02518, Aqoxy7G03079, Aqoxy7G03241, Aqoxy7G03430, Aqoxy7G03746, Aqoxy7G03757, Aqoxy7G03899, Aqoxy7G04006, Aqoxy7G04017, Aqoxy7G04073

Protein translocation > plasmodesmata intercellular trafficking (3):
Aqoxy3G03749, Aqoxy1G01280, Aqoxy3G00549
